Organism: Bizionia M204, genome GCF_023205095.1 (Bacteroidota); 11 of 11 orthologous groups of one pathway present.

- MurA, UDP-N-acetylglucosamine enolpyruvyl transferase (COG0766; EC 2.5.1.7): GMA17_RS06420 (WP_248400291.1, 439 aa)
  phosphoenolpyruvate + UDP-N-acetyl-alpha-D-glucosamine = UDP-N-acetyl-3-O-(1-carboxyvinyl)-alpha-D-glucosamine + phosphate
- MurB, UDP-N-acetylmuramate dehydrogenase (COG0812; 1.3.1.98): GMA17_RS09775 (WP_248395511.1, 337 aa)
  UDP-N-acetyl-alpha-D-muramate + NADP(+) = UDP-N-acetyl-3-O-(1-carboxyvinyl)-alpha-D-glucosamine + NADPH + H(+)
- MurC, UDP-N-acetylmuramate-alanine ligase (COG0773; EC 6.3.2.8): GMA17_RS09650 (WP_248395459.1, 451 aa), GMA17_RS10465 (WP_248395820.1, 450 aa)
  UDP-N-acetyl-alpha-D-muramate + L-alanine + ATP = UDP-N-acetyl-alpha-D-muramoyl-L-alanine + ADP + phosphate + H(+)
- MurD, UDP-N-acetylmuramoylalanine-D-glutamate ligase (COG0771; EC 6.3.2.9): GMA17_RS10480 (WP_248395829.1, 443 aa)
  UDP-N-acetyl-alpha-D-muramoyl-L-alanine + D-glutamate + ATP = UDP-N-acetyl-alpha-D-muramoyl-L-alanyl-D-glutamate + ADP + phosphate + H(+)
- MurE, UDP-N-acetylmuramyl tripeptide synthase (COG0769; EC 6.3.2.13): GMA17_RS10490 (WP_248395834.1, 487 aa), GMA17_RS14895 (WP_248397563.1, 880 aa)
  UDP-N-acetyl-alpha-D-muramoyl-L-alanyl-D-glutamate + meso-2,6-diaminopimelate + ATP = UDP-N-acetyl-alpha-D-muramoyl-L-alanyl-gamma-D-glutamyl-meso-2,6-diaminopimelate + ADP + phosphate + H(+)
- MurF, UDP-N-acetylmuramyl pentapeptide synthase (COG0770; EC 6.3.2.10): GMA17_RS01100 (WP_248398168.1, 428 aa)
  UDP-N-acetyl-alpha-D-muramoyl-L-alanyl-gamma-D-glutamyl-L-lysine + D-alanyl-D-alanine + ATP = UDP-N-acetyl-alpha-D-muramoyl-L-alanyl-gamma-D-glutamyl-L-lysyl-D-alanyl-D-alanine + ADP + phosphate + H(+)
- Rfe, UDP-N-acetylmuramyl pentapeptide phosphotransferase/UDP-N-acetylglucosamine-1-phosphate transferase (COG0472; EC 2.7.8.13): GMA17_RS10485 (WP_248395831.1, 413 aa)
  UDP-N-acetyl-alpha-D-muramoyl-L-alanyl-gamma-D-glutamyl-L-lysyl-D-alanyl-D-alanine + di-trans,octa-cis-undecaprenyl phosphate = Mur2Ac(oyl-L-Ala-gamma-D-Glu-L-Lys-D-Ala-D-Ala)-di-trans,octa-cis-undecaprenyl diphosphate + UMP
- MurG, UDP-N-acetylglucosamine:LPS N-acetylglucosamine transferase (COG0707; EC 2.4.1.227): GMA17_RS10470 (WP_248395823.1, 371 aa)
  Mur2Ac(oyl-L-Ala-gamma-D-Glu-L-Lys-D-Ala-D-Ala)-di-trans,octa-cis-undecaprenyl diphosphate + UDP-N-acetyl-alpha-D-glucosamine = beta-D-GlcNAc-(1->4)-Mur2Ac(oyl-L-Ala-gamma-D-Glu-L-Lys-D-Ala-D-Ala)-di-trans,octa-cis-undecaprenyl diphosphate + UDP + H(+)
- MurI, Glutamate racemase (COG0796; EC 5.1.1.3): GMA17_RS15195 (WP_248397671.1, 259 aa)
  L-glutamate = D-glutamate
- DdlA, D-alanine-D-alanine ligase (COG1181; EC 6.3.2.4): GMA17_RS09345 (WP_248395358.1, 325 aa), GMA17_RS14895 (WP_248397563.1, 880 aa)
  2 D-alanine + ATP = D-alanyl-D-alanine + ADP + phosphate + H(+)
- Alr, Alanine racemase (COG0787; EC 5.1.1.1): GMA17_RS13455 (WP_248400679.1, 368 aa)
  L-alanine = D-alanine

Pathway or system: Mureine biosynthesis.
